Organism: Utricularia gibba
Source: MapMan bin assignment (PLAZA 5.0)

Genes assigned to this bin (1):
- unitig_578.g16271

MapMan bin: Protein biosynthesis > organelle machinery > mitochondrial ribosome > large ribosomal subunit proteome > component mtRPL2-C-terminal
Identifier: 17.7.1.1.3
Parent bin: Protein biosynthesis > organelle machinery > mitochondrial ribosome > large ribosomal subunit proteome
